EMBL GEMs Fimbriimonas ginsengisoli Gsoil 348: Membrane bioenergetics
Organism: Fimbriimonas ginsengisoli Gsoil 348
3 reactions and 1 gene.
The model file names no subsystems; reactions are grouped by the subsystem or pathway that their identifiers have in BiGG, VMH, KEGG or MetaCyc, so a group may be only a fragment of its pathway.

1. FMN reductase  NADPH dependent (FMNRy)
   FMN + H+ + NADPH => NADP+ + Flavin mononucleotide reduced  (cytosol)

2. NADH dehydrogenase  Menaquinone 7  no proton (NADH4)
   H+ + NADH + Menaquinone 7 => NAD+ + Menaquinol 7  (cytosol)
   Genes: WP_025227859.1

3. Nitrate reductase (NTR3B)
   2 H+ [cytosol] + Nitrate [cytosol] + Menaquinol 7 [cytosol] => H2O [cytosol] + Nitrite [cytosol] + 2 H+ [extracellular space] + Menaquinone 7 [cytosol]